One subsystem of EMBL GEMs Streptomyces cacaoi subsp cacaoi NRRL B 1220, a genome-scale metabolic model of Streptomyces cacaoi subsp cacaoi NRRL B 1220: 13 reactions and 16 genes.
The model file names no subsystems; reactions are grouped by the subsystem or pathway that their identifiers have in BiGG, VMH, KEGG or MetaCyc, so a group may be only a fragment of its pathway.

1. Acetate kinase, EC 2.7.2.15
   Acetate + ATP <=> Acetyl phosphate + ADP  (cytosol)
   Genes: SCA03_RS30230

2. Phosphotransacetylase, EC 2.3.1.8
   Acetyl-CoA + Phosphate <=> Acetyl phosphate + Coenzyme A  (cytosol)
   Genes: pta

3. Acetyl-CoA synthetase, EC 6.2.1.1
   Acetate + ATP + Coenzyme A => Acetyl-CoA + AMP + Diphosphate  (cytosol)
   Genes: SCA03_RS12105 or acs

4. Acetaldehyde dehydrogenase (acetylating), EC 1.2.1.10
   Acetaldehyde + Coenzyme A + Nicotinamide adenine dinucleotide <=> Acetyl-CoA + H+ + Nicotinamide adenine dinucleotide - reduced  (cytosol)
   Genes: SCA03_RS26295 or SCA03_RS00350 or WP_086817880.1

5. Acetaldehyde dehydrogenase
   Acetyl-CoA + 2 H+ + 2 Nicotinamide adenine dinucleotide - reduced => Coenzyme A + Ethanol + 2 Nicotinamide adenine dinucleotide  (cytosol)
   Genes: WP_086817880.1

6. Alcohol dehydrogenase (ethanol), EC 1.1.1.71
   Ethanol + Nicotinamide adenine dinucleotide <=> Acetaldehyde + H+ + Nicotinamide adenine dinucleotide - reduced  (cytosol)
   Genes: SCA03_RS13520 or SCA03_RS10230 or SCA03_RS09970 or WP_086815415.1 or WP_086817880.1

7. Alcohol dehydrogenase  reverse rxn  acetaldehyde   ethanol, EC 1.1.1.71
   Acetaldehyde + H+ + Nicotinamide adenine dinucleotide - reduced => Ethanol + Nicotinamide adenine dinucleotide  (cytosol)
   Genes: SCA03_RS09970 or WP_086817880.1

8. Aldose reductase (acetol)
   Acetol + H+ + Nicotinamide adenine dinucleotide phosphate - reduced => (S)-Propane-1,2-diol + Nicotinamide adenine dinucleotide phosphate  (cytosol)
   Genes: WP_086815415.1

9. D-Lactaldehyde NAD+ oxidoreductase (glutathione-formylating)
   Reduced glutathione + D-Lactaldehyde + Nicotinamide adenine dinucleotide <=> H+ + (R)-S-Lactoylglutathione + Nicotinamide adenine dinucleotide - reduced  (cytosol)
   Genes: SCA03_RS10230

10. D-lactate dehydrogenase, EC 1.1.1.28
   D-Lactate + Nicotinamide adenine dinucleotide <=> H+ + Nicotinamide adenine dinucleotide - reduced + Pyruvate  (cytosol)
   Genes: SCA03_RS23825

11. Pyruvate flavodoxin oxidoreductase, EC 1.2.7.-, 1.2.7.1
   Coenzyme A + H+ + Pyruvate + Flavodoxin (oxidized) - obsolete => Acetyl-CoA + CO2 + Flavodoxin (reduced) - obsolete  (cytosol)
   Genes: SCA03_RS30080 and SCA03_RS11390

12. Pyruvate decarboxylase, EC 4.1.1.1
   H+ + Pyruvate => Acetaldehyde + CO2  (cytosol)
   Genes: SCA03_RS01460

13. Oxaloacetate decarboxylase, EC 4.1.1.3
   H+ + Oxaloacetate => CO2 + Pyruvate  (cytosol)
   Genes: eda

Genes: SCA03_RS26295, SCA03_RS00350, WP_086817880.1, SCA03_RS30230, SCA03_RS12105, acs, SCA03_RS09970, SCA03_RS13520, SCA03_RS10230, WP_086815415.1, SCA03_RS23825, eda, SCA03_RS30080, SCA03_RS11390, pta, SCA03_RS01460

Subsystem: Pyruvate metabolism